Organism: Mus musculus (translated from human by orthology)

Regulation collected from pathway and interaction resources:
1. Prkn (E3 ubiquitin-protein ligase parkin) inhibits (majority of sources) or activates [this gene product] [BioGRID, HINT, HPRD, KEGG, KEGG-MEDICUS, Lit-BM-17, SIGNOR, SPIKE; PMID 18845538, 14559152, 29180628, 11078524, 16714300, 24722188, 15194120, 20418918]
2. Cdk5 (Cyclin-dependent kinase 5) acts on [this gene product] [PhosphoSite, REACH, RLIMS-P, Sparser, iPTMnet; PMID 17224448, 18385322, 25888325]
3. Binding partners, no direction known: App [HINT, InnateDB; PMID 21832049]; Kat7 [HPRD, SPIKE; PMID 16169070]; Magea13 [HuRI, IntAct; PMID 24722188, 32296183]; Magea14 [HuRI, IntAct; PMID 24722188, 32296183]; Pfn2 [HPRD, SPIKE; PMID 16169070]; Septin1 [HINT, IntAct, Lit-BM-17; PMID 33961781, 24722188, 25416956, 32296183, 26186194]; Septin10 [HINT, IntAct; PMID 33961781, 25416956]; Septin11 [DIP, HINT, HuRI, IntAct, Lit-BM-17, SPIKE; PMID 18330356, 16767699, 33961781, 35271311, 32296183, 17145710]; Septin12 [HINT, HuRI, IntAct; PMID 33961781, 31515488, 32296183, 32814053]; Septin2 [DIP, HINT, HPRD, HuRI, IntAct, Lit-BM-17; PMID 18330356, 33961781, 35271311, 10321247, 24722188, 25416956, 32296183, 32814053]; [this gene product] [HINT, HPRD, IntAct; PMID 15214843, 33639214, 24722188, 25416956]; Septin6 [DIP, HINT, IntAct, Lit-BM-17; PMID 18330356, 33961781, 24722188, 25416956, 32814053, 26186194]; Septin8 [BioGRID, HINT, HPRD, IntAct, Lit-BM-17, SPIKE; PMID 12909369, 12023038, 15214843, 16767699, 35271311, 15116257, 17145710]

Target: Septin5
Identifier: A0A338P755